L-serine biosynthesis in [Eubacterium] siraeum DSM 15702

Class: Amino-acid biosynthesis. Proteins placed by automatic annotation (unreviewed entries).

Sub-pathway: L-serine from 3-phospho-D-glycerate
Step 1 of 3: phosphoglycerate dehydrogenase (EC 1.1.1.95); 2-oxoglutarate reductase (EC 1.1.1.399). Genes: pdxB (EUBSIR_01023, B0MMH4)
  (2R)-3-phosphoglycerate + NAD(+) = 3-phosphooxypyruvate + NADH + H(+) [RHEA:12641]
  (R)-2-hydroxyglutarate + NAD(+) = 2-oxoglutarate + NADH + H(+) [RHEA:49612]
Step 2 of 3: phosphoserine transaminase (EC 2.6.1.52). Genes: serC (EUBSIR_01022, B0MMH3)
  O-phospho-L-serine + 2-oxoglutarate = 3-phosphooxypyruvate + L-glutamate [RHEA:14329]
  4-(phosphooxy)-L-threonine + 2-oxoglutarate = (R)-3-hydroxy-2-oxo-4-phosphooxybutanoate + L-glutamate [RHEA:16573]
